IMP biosynthesis via de novo pathway in Leuconostoc mesenteroides subsp. mesenteroides ATCC 8293

Class: Purine metabolism. Proteins placed by automatic annotation (unreviewed entries).

Sub-pathway: N(1)-(5-phospho-D-ribosyl)glycinamide from 5-phospho-alpha-D-ribose 1-diphosphate
Step 1 of 2: amidophosphoribosyltransferase (EC 2.4.2.14). Genes: purF (LEUM_0724, Q03Y88)
  5-phospho-beta-D-ribosylamine + L-glutamate + diphosphate = 5-phospho-alpha-D-ribose 1-diphosphate + L-glutamine + H2O [RHEA:14905]
Step 2 of 2: phosphoribosylamine--glycine ligase (EC 6.3.4.13). Genes: purD (LEUM_0700, Q03YB2)
  5-phospho-beta-D-ribosylamine + glycine + ATP = N(1)-(5-phospho-beta-D-ribosyl)glycinamide + ADP + phosphate + H(+) [RHEA:17453]

Sub-pathway: N(2)-formyl-N(1)-(5-phospho-D-ribosyl)glycinamide from N(1)-(5-phospho-D-ribosyl)glycinamide (10-formyl THF route)
Step 1 of 1: phosphoribosylglycinamide formyltransferase 1 (EC 2.1.2.2). Genes: purN (LEUM_0726, Q03Y86)
  N(1)-(5-phospho-beta-D-ribosyl)glycinamide + (6R)-10-formyltetrahydrofolate = N(2)-formyl-N(1)-(5-phospho-beta-D-ribosyl)glycinamide + (6S)-5,6,7,8-tetrahydrofolate + H(+) [RHEA:15053]

Sub-pathway: 5-amino-1-(5-phospho-D-ribosyl)imidazole from N(2)-formyl-N(1)-(5-phospho-D-ribosyl)glycinamide
Step 1 of 2: phosphoribosylformylglycinamidine synthase (EC 6.3.5.3). Genes: purS (LEUM_0721, Q03Y91)
  N(2)-formyl-N(1)-(5-phospho-beta-D-ribosyl)glycinamide + L-glutamine + ATP + H2O = 2-formamido-N(1)-(5-O-phospho-beta-D-ribosyl)acetamidine + L-glutamate + ADP + phosphate + H(+) [RHEA:17129]
Step 1 of 2: phosphoribosylformylglycinamidine synthase (EC 6.3.5.3); glutaminase (EC 3.5.1.2). Genes: purQ (LEUM_0722, Q03Y90)
  N(2)-formyl-N(1)-(5-phospho-beta-D-ribosyl)glycinamide + L-glutamine + ATP + H2O = 2-formamido-N(1)-(5-O-phospho-beta-D-ribosyl)acetamidine + L-glutamate + ADP + phosphate + H(+) [RHEA:17129]
  L-glutamine + H2O = L-glutamate + NH4(+) [RHEA:15889]
Step 2 of 2: phosphoribosylformylglycinamidine cyclo-ligase (EC 6.3.3.1). Genes: purM (LEUM_0725, Q03Y87)
  2-formamido-N(1)-(5-O-phospho-beta-D-ribosyl)acetamidine + ATP = 5-amino-1-(5-phospho-beta-D-ribosyl)imidazole + ADP + phosphate + H(+) [RHEA:23032]

Sub-pathway: 5-amino-1-(5-phospho-D-ribosyl)imidazole-4-carboxylate from 5-amino-1-(5-phospho-D-ribosyl)imidazole (N5-CAIR route)
Step 1 of 2: 5-(carboxyamino)imidazole ribonucleotide synthase (EC 6.3.4.18). Genes: purK (LEUM_0719, Q03Y93)
  5-amino-1-(5-phospho-beta-D-ribosyl)imidazole + hydrogencarbonate + ATP = 5-carboxyamino-1-(5-phospho-D-ribosyl)imidazole + ADP + phosphate + 2 H(+) [RHEA:19317]
Step 2 of 2: 5-(carboxyamino)imidazole ribonucleotide mutase (EC 5.4.99.18). Genes: purE (LEUM_0718, Q03Y94)
  5-carboxyamino-1-(5-phospho-D-ribosyl)imidazole + H(+) = 5-amino-1-(5-phospho-D-ribosyl)imidazole-4-carboxylate [RHEA:13193]

Sub-pathway: 5-amino-1-(5-phospho-D-ribosyl)imidazole-4-carboxamide from 5-amino-1-(5-phospho-D-ribosyl)imidazole-4-carboxylate
Step 1 of 2: phosphoribosylaminoimidazolesuccinocarboxamide synthase (EC 6.3.2.6). Genes: purC (LEUM_0720, Q03Y92)
  5-amino-1-(5-phospho-D-ribosyl)imidazole-4-carboxylate + L-aspartate + ATP = (2S)-2-[5-amino-1-(5-phospho-beta-D-ribosyl)imidazole-4-carboxamido]succinate + ADP + phosphate + 2 H(+) [RHEA:22628]
Step 2 of 2: adenylosuccinate lyase (EC 4.3.2.2). Genes: LEUM_1390 (Q03WD9)
  N(6)-(1,2-dicarboxyethyl)-AMP = fumarate + AMP [RHEA:16853]
  (2S)-2-[5-amino-1-(5-phospho-beta-D-ribosyl)imidazole-4-carboxamido]succinate = 5-amino-1-(5-phospho-beta-D-ribosyl)imidazole-4-carboxamide + fumarate [RHEA:23920]
